Organism: Ferroplasma acidiphilum. Proteins placed by automatic annotation (unreviewed entries).

Member: diphthine synthase (EC 2.1.1.98). Genes: dphB (FAD_0348, A0A1V0N2D6)
  2-[(3S)-amino-3-carboxypropyl]-L-histidyl-[translation elongation factor 2] + 3 S-adenosyl-L-methionine = diphthine-[translation elongation factor 2] + 3 S-adenosyl-L-homocysteine + 3 H(+) [RHEA:36415]
Member: 2-(3-amino-3-carboxypropyl)histidine synthase (EC 2.5.1.108). Genes: FAD_1627 (A0A1V0N5T2)
  L-histidyl-[translation elongation factor 2] + S-adenosyl-L-methionine = 2-[(3S)-amino-3-carboxypropyl]-L-histidyl-[translation elongation factor 2] + S-methyl-5'-thioadenosine + H(+) [RHEA:36783]

Pathway: peptidyl-diphthamide biosynthesis (protein modification) in Ferroplasma acidiphilum.
